Organism: Cinnamomum camphora. Proteins placed by automatic annotation (unreviewed entries).

Sub-pathway: L-threonine from L-aspartate
Step 4 of 5: homoserine kinase (EC 2.7.1.39). Genes: A0A097PKB1
  L-homoserine + ATP = O-phospho-L-homoserine + ADP + H(+) [RHEA:13985]

Pathway: L-threonine biosynthesis (amino-acid biosynthesis) in Cinnamomum camphora.
